A KEGG organism pathway
Organism: Filimonas lacunae (Prokaryotes > Bacteria > Bacteroidota > Filimonas)
Derived from the reference map by orthology, which does not show that the pathway is active here.

## Reaction sequence 1 (genes listed for only part of it)
1. D-Glucose 1-phosphate => UDP-glucose. Reaction R00289. No gene is listed for this step.
2. UDP-glucose => Amylose. Reaction R00292. No gene is listed for this step.
3. From the substrate of step 1: D-Glucose 1-phosphate => ADP-glucose. ATP + D-Glucose 1-phosphate <=> Diphosphate + ADP-glucose (R00948, EC 2.7.7.27). Catalysed by glucose-1-phosphate adenylyltransferase: FLA_4141.
4. ADP-glucose => Amylose. ADP-glucose + Amylose <=> ADP + Amylose (R02421, EC 2.4.1.21). Catalysed by starch synthase: FLA_1227, FLA_4142.
5. Amylose <=> Starch (R02110, EC 2.4.1.18). Catalysed by 1,4-alpha-glucan branching enzyme: FLA_3909.

## Reaction sequence 2 (genes listed for only part of it)
1. D-Glucose 1-phosphate => ADP-glucose. Reaction R00948 (FLA_4141), as in step 3 of reaction sequence 1.
2. ADP-glucose => Amylose. Reaction R02421 (FLA_1227, FLA_4142), as in step 4 of reaction sequence 1.
3. Amylose => Starch. Reaction R02110 (FLA_3909), as in step 5 of reaction sequence 1.
4. Starch => Maltodextrin. Reaction R11261. No gene is listed for this step.
5. Maltodextrin <=> 1-alpha-D-[(1->4)-alpha-D-Glucosyl](n-1)-alpha-D-glucopyranoside (R01824, EC 5.4.99.15). Catalysed by (1->4)-alpha-D-glucan 1-alpha-D-glucosylmutase: FLA_4936.
6. 1-alpha-D-[(1->4)-alpha-D-Glucosyl](n-1)-alpha-D-glucopyranoside => alpha,alpha-Trehalose. 1-alpha-D-[(1->4)-alpha-D-Glucosyl](n-1)-alpha-D-glucopyranoside + H2O <=> alpha,alpha-Trehalose + Maltodextrin (R11256, EC 3.2.1.141). Catalysed by maltooligosyltrehalose trehalohydrolase: FLA_4937, FLA_3681.

## Reaction sequence 3
1. Starch => D-Glucose 1-phosphate. Starch + Orthophosphate <=> Amylose + D-Glucose 1-phosphate (R02111, EC 2.4.1.1). Catalysed by glycogen phosphorylase: FLA_4327; 4-alpha-glucanotransferase: FLA_4078.
2. D-Glucose 1-phosphate <=> D-Glucose 6-phosphate (R08639, EC 5.4.2.2). Catalysed by phosphoglucomutase: FLA_3554.

## Further reactions
D-Glucose => D-Glucose 6-phosphate. ATP + D-Glucose <=> ADP + D-Glucose 6-phosphate (R00299, EC 2.7.1.2). Catalysed by glucokinase: FLA_5659; glucokinase: FLA_4144.
alpha,alpha-Trehalose => D-Glucose. alpha,alpha-Trehalose + H2O <=> 2 D-Glucose (R00010, EC 3.2.1.28). Catalysed by alpha,alpha-trehalase: FLA_6120.
D-Glucose 6-phosphate <=> D-Fructose 6-phosphate (R00771, EC 5.3.1.9). Catalysed by glucose-6-phosphate isomerase: FLA_2417.
UDP-glucose + D-Glucose 6-phosphate => alpha,alpha'-Trehalose 6-phosphate. UDP-glucose + alpha-D-Glucose 6-phosphate <=> UDP + alpha,alpha'-Trehalose 6-phosphate (R02737, EC 2.4.1.15). Catalysed by trehalose 6-phosphate synthase/phosphatase: FLA_2548.
alpha,alpha'-Trehalose 6-phosphate => alpha,alpha-Trehalose. alpha,alpha'-Trehalose 6-phosphate + H2O <=> alpha,alpha-Trehalose + Orthophosphate (R02778, EC 3.1.3.12). Catalysed by trehalose 6-phosphate synthase/phosphatase: FLA_2548.
Cellobiose => D-Glucose. Cellobiose + H2O <=> 2 D-Glucose (R00306, EC 3.2.1.21). Catalysed by beta-glucosidase: FLA_0319, FLA_3479, FLA_4838, FLA_2579, FLA_2587, FLA_4946, FLA_5530, FLA_2820, FLA_2838; beta-glucosidase: FLA_4207.
Cellulose => Cellodextrin. Cellulose + H2O <=> Cellulose + Cellodextrin (R11307, EC 3.2.1.4). Catalysed by endoglucanase: FLA_2145, FLA_2836.
Cellodextrin => Cellobiose + D-Glucose. Cellodextrin + (n-2) H2O <=> (n-2) D-Glucose + Cellobiose (R02887, EC 3.2.1.21). Catalysed by beta-glucosidase: FLA_0319, FLA_3479, FLA_4838, FLA_2579, FLA_2587, FLA_4946, FLA_5530, FLA_2820, FLA_2838; beta-glucosidase: FLA_4207.
Cellodextrin <=> Cellobiose (R11308, EC 3.2.1.4). Catalysed by endoglucanase: FLA_2145, FLA_2836.
Starch => D-Glucose. Starch + H2O <=> D-Glucose + Starch (R01790, EC 3.2.1.3). Catalysed by glucan 1,4-alpha-glucosidase: FLA_1115, FLA_3659.
Starch <=> Dextrin + Maltose (R02112, EC 3.2.1.1). Catalysed by alpha-amylase: FLA_4579.
Maltose => D-Glucose. Maltose + H2O <=> 2 D-Glucose (R00028, EC 3.2.1.20). Catalysed by alpha-glucosidase: FLA_3018, FLA_4894, FLA_6333, FLA_1028, FLA_3682, FLA_2825.
Maltose => D-Glucose + Amylose. Amylose + n D-Glucose <=> n Maltose (R05196, EC 2.4.1.25). Catalysed by 4-alpha-glucanotransferase: FLA_4078.
Dextrin => D-Glucose. Dextrin + H2O <=> D-Glucose + Dextrin (R01791, EC 3.2.1.3). Catalysed by glucan 1,4-alpha-glucosidase: FLA_1115, FLA_3659.
Maltodextrin => Maltose. Maltodextrin + H2O <=> Maltose (R11262, EC 3.2.1.1). Catalysed by alpha-amylase: FLA_4579.
Sucrose => D-Glucose + D-Fructose. Sucrose + H2O <=> D-Fructose + D-Glucose (R00801, EC 3.2.1.20). Catalysed by alpha-glucosidase: FLA_3018, FLA_4894, FLA_6333, FLA_1028, FLA_3682, FLA_2825.
D-Fructose => D-Fructose 6-phosphate. ATP + D-Fructose <=> ADP + D-Fructose 6-phosphate (R00760, EC 2.7.1.4). Catalysed by fructokinase: FLA_3086.
beta-D-Glucoside => D-Glucose. beta-D-Glucoside + H2O <=> D-Glucose + ROH (R03527, EC 3.2.1.21). Catalysed by beta-glucosidase: FLA_0319, FLA_3479, FLA_4838, FLA_2579, FLA_2587, FLA_4946, FLA_5530, FLA_2820, FLA_2838; beta-glucosidase: FLA_4207.

This pathway is Starch and sucrose metabolism - Filimonas lacunae.
KEGG pathway fln00500
Class: Metabolism > Carbohydrate metabolism

## Modules complete in this genome
Glycogen biosynthesis, glucose-1P => glycogen/starch (M00854)
